Organism: Sulfobacillus harzensis. Proteins placed by automatic annotation (unreviewed entries).

Sub-pathway: cob(II)yrinate a,c-diamide from sirohydrochlorin (anaerobic route)
Step 10 of 10: cobyrinate a,c-diamide synthase (glutamine-hydrolyzing) (EC 6.3.5.11). Genes: cbiA (HIJ39_16275, A0A7Y0L6Z5), cbiA (HIJ39_15205, A0A7Y0Q3S5)
  cob(II)yrinate + 2 L-glutamine + 2 ATP + 2 H2O = cob(II)yrinate a,c diamide + 2 L-glutamate + 2 ADP + 2 phosphate + 2 H(+) [RHEA:26289]

Sub-pathway: adenosylcobalamin from cob(II)yrinate a,c-diamide
Step 2 of 7: corrinoid adenosyltransferase (EC 2.5.1.17). Genes: HIJ39_10870 (A0A7Y0Q2Y6)
  2 cob(II)yrinate a,c diamide + reduced [electron-transfer flavoprotein] + 2 ATP = 2 adenosylcob(III)yrinate a,c-diamide + 2 triphosphate + oxidized [electron-transfer flavoprotein] + 3 H(+) [RHEA:11528]
  2 cob(II)alamin + reduced [electron-transfer flavoprotein] + 2 ATP = 2 adenosylcob(III)alamin + 2 triphosphate + oxidized [electron-transfer flavoprotein] + 3 H(+) [RHEA:28671]
Step 2 of 7: corrinoid adenosyltransferase (EC 2.5.1.17). Genes: HIJ39_15150 (A0A7Y0L860), HIJ39_21465 (A0A7Y0LAJ1), HIJ39_16230 (A0A7Y0Q357)
  2 cob(II)alamin + reduced [electron-transfer flavoprotein] + 2 ATP = 2 adenosylcob(III)alamin + 2 triphosphate + oxidized [electron-transfer flavoprotein] + 3 H(+) [RHEA:28671]
  2 cob(II)yrinate a,c diamide + reduced [electron-transfer flavoprotein] + 2 ATP = 2 adenosylcob(III)yrinate a,c-diamide + 2 triphosphate + oxidized [electron-transfer flavoprotein] + 3 H(+) [RHEA:11528]
Step 5 of 7: adenosylcobinamide-phosphate guanylyltransferase (EC 2.7.7.62); adenosylcobinamide kinase (EC 2.7.1.156). Genes: cobU (HIJ39_15215, A0A7Y0L678), cobU (HIJ39_16265, A0A7Y0L8L3)
  adenosylcob(III)inamide phosphate + GTP + H(+) = adenosylcob(III)inamide-GDP + diphosphate [RHEA:22712]
  adenosylcob(III)inamide + GTP = adenosylcob(III)inamide phosphate + GDP + H(+) [RHEA:15765]
  adenosylcob(III)inamide + ATP = adenosylcob(III)inamide phosphate + ADP + H(+) [RHEA:15769]
Step 7 of 7: adenosylcobinamide-GDP ribazoletransferase (EC 2.7.8.26). Genes: cobS (HIJ39_16255, A0A7Y0L6L1)
  alpha-ribazole + adenosylcob(III)inamide-GDP = adenosylcob(III)alamin + GMP + H(+) [RHEA:16049]
  alpha-ribazole 5'-phosphate + adenosylcob(III)inamide-GDP = adenosylcob(III)alamin 5'-phosphate + GMP + H(+) [RHEA:23560]
Step 7 of 7: adenosylcobinamide-GDP ribazoletransferase (EC 2.7.8.26). Genes: cobS (HIJ39_05425, A0A7Y0L1X4), cobS (HIJ39_15225, A0A7Y0L869)
  alpha-ribazole 5'-phosphate + adenosylcob(III)inamide-GDP = adenosylcob(III)alamin 5'-phosphate + GMP + H(+) [RHEA:23560]
  alpha-ribazole + adenosylcob(III)inamide-GDP = adenosylcob(III)alamin + GMP + H(+) [RHEA:16049]

Not placed at a step:
Other members. Genes: cobD (HIJ39_05420, A0A7Y0L2Z9), cobD (HIJ39_15220, A0A7Y0L5I5), cobD (HIJ39_16260, A0A7Y0L5V8), cobQ (HIJ39_21460, A0A7Y0L7S2), cobQ (HIJ39_16245, A0A7Y0Q3Z5)

Pathway: adenosylcobalamin biosynthesis (cofactor biosynthesis) in Sulfobacillus harzensis.
